Organism: Methylorubrum extorquens AM1, genome GCF_000022685.1 (Alphaproteobacteria); 3 of 18 orthologous groups of one pathway present.

- VirB4, Type IV secretion system ATPase VirB4 (COG3451): MEXAM1_RS27565 (WP_012753821.1, 1024 aa)
- VirB10, Type IV secretion/DNA transfer system protein VirB10/TraF (COG2948): MEXAM1_RS28620 (WP_003606786.1, 391 aa)
- VirD4, Type IV secretion/DNA transfer system ATPase VirD4/TraG/TraD (COG3505): MEXAM1_RS08940 (WP_012752684.1, 555 aa), MEXAM1_RS28260 (WP_158022474.1, 493 aa), MEXAM1_RS31555 (WP_082222868.1, 524 aa), MEXAM1_RS32275 (WP_012753810.1, 1313 aa)
Not found in this genome: VirB1 (COG6031), VirB2 (COG3838), VirB3 (COG3702), VirB5 (COG6032), VirB6 (COG3704), VirB7 (COG6033), VirB8 (COG3736), VirB9 (COG3504), VirB11 (COG0630), VirD2 (COG3843), VirJ (COG3946), TraF (COG4959), TrbD (COG5268), TrbF (COG3701), TrbL (COG3846)

Pathway or system: Type IV secretion system.
